AGORA2 Lachnospiraceae nov ERR1203972: Vitamin B6 metabolism
Organism: Lachnospiraceae nov ERR1203972
7 reactions and 6 genes.
Reactions are grouped by the subsystem they have in other AGORA2 strains.

reaction | equation | compartment | EC | gene rule | PMID
E4PD: Erythrose 4-phosphate dehydrogenase | D-Erythrose 4-phosphate + H2O + NAD+ <=> 4-Phospho-D-erythronate + 2 H+ + NADH | cytoplasm | 1.2.1.72 | ERR1203972.contigs.RAST.CDS.419 | -
PLPS: Pyridoxine biosynthesis glutamine amidotransferase | Glyceraldehyde 3-phosphate + L-glutamine + D-ribulose 5-phosphate(2-) => L-glutamate + 3 H2O + H+ + phosphate + Pyridoxal 5-phosphate | cytoplasm | 2.4.2.- | ERR1203972.contigs.RAST.CDS.1891 or ERR1203972.contigs.RAST.CDS.1892 | -
OHPBAT: O-Phospho-4-hydroxy-L-threonine:2-oxoglutarate aminotransferase | L-glutamate + 2-Oxo-3-hydroxy-4-phosphobutanoate <=> 2-Oxoglutarate + O-Phospho-4-hydroxy-L-threonine | cytoplasm | 2.6.1.52 | ERR1203972.contigs.RAST.CDS.1864 | -
4HTHRS: 4-Hydroxy-L-threonine synthase | H2O + O-Phospho-4-hydroxy-L-threonine => 4-Hydroxy-L-threonine + phosphate | cytoplasm | 4.2.3.1 | ERR1203972.contigs.RAST.CDS.1837 | -
PYDAMK: Pyridoxamine Kinase | ATP + Pyridoxamine => ADP + H+ + Pyridoxamine 5-phosphate | cytoplasm | 2.7.1.35 | ERR1203972.contigs.RAST.CDS.2323 | -
PYDXK: Pyridoxal Kinase | ATP + Pyridoxal => ADP + H+ + Pyridoxal 5-phosphate | cytoplasm | 2.7.1.35 | ERR1203972.contigs.RAST.CDS.2323 | -
PYDXNK: Pyridoxine Kinase | ATP + Pyridoxine => ADP + H+ + Pyridoxine 5-phosphate | cytoplasm | 2.7.1.35 | ERR1203972.contigs.RAST.CDS.2323 | -